Nitrate reduction (assimilation) in Helicocarpus griseus UAMH5409

Class: Nitrogen metabolism. Proteins placed by automatic annotation (unreviewed entries).

Member: nitrite reductase [NAD(P)H] (EC 1.7.1.4); nitrite reductase (NADH) (EC 1.7.1.15). Genes: AJ79_05067 (A0A2B7XR55)
  NH4(+) + 3 NAD(+) + 2 H2O = nitrite + 3 NADH + 5 H(+) [RHEA:24628]
  NH4(+) + 3 NADP(+) + 2 H2O = nitrite + 3 NADPH + 5 H(+) [RHEA:24632]
